# alpha-Linolenic acid metabolism - Thermoleophilum album
KEGG pathway talu00592
Organism: Thermoleophilum album (Prokaryotes > Bacteria > Actinomycetota > Thermoleophilum)
The steps and any description are KEGG's general ones. This genome's genes are matched to them by orthology.
Class: Metabolism > Lipid metabolism

[Reactions]
3-Oxo-OPC8-CoA => OPC6-CoA. OPC6-CoA + Acetyl-CoA <=> CoA + 3-Oxo-OPC8-CoA (R07891, EC 2.3.1.16). Catalysed by acetyl-CoA acyltransferase: JDY09_07635.
3-Oxo-OPC6-CoA => OPC4-CoA. OPC4-CoA + Acetyl-CoA <=> CoA + 3-Oxo-OPC6-CoA (R07895, EC 2.3.1.16). Catalysed by acetyl-CoA acyltransferase: JDY09_07635.
3-Oxo-OPC4-CoA => (+)-7-Isojasmonic acid CoA. (+)-7-Isojasmonic acid CoA + Acetyl-CoA <=> CoA + 3-Oxo-OPC4-CoA (R07899, EC 2.3.1.16). Catalysed by acetyl-CoA acyltransferase: JDY09_07635.
